Pathway: Flagellar assembly - Fluviispira sanaruensis
KEGG pathway sbf02040
Organism: Fluviispira sanaruensis (Prokaryotes > Bacteria > Bdellovibrionota > Fluviispira)
Genes are placed on KEGG's reference pathway by orthology. The organism may not use every step.
Class: Cellular Processes > Cell motility

## Genes
JCM31447_08970: flagellar hook-basal body complex protein FliE [K02408]
fliF (JCM31447_08980): flagellar M-ring protein FliF [K02409]
fliG (JCM31447_11950): flagellar motor switch protein FliG [K02410]
JCM31447_16640: flagellar motor switch protein FliG [K02410]
JCM31447_11960: hypothetical protein [K02411]
fliI (JCM31447_11970): FliI/YscN family ATPase [K02412; EC 7.4.2.8]
JCM31447_11980: hypothetical protein [K02413]
JCM31447_03490: hypothetical protein [K02415]
fliM (JCM31447_312000): flagellar motor switch protein FliM [K02416]
JCM31447_03510: hypothetical protein [K02417]
fliP (JCM31447_03530): flagellar biosynthetic protein FliP [K02419]
fliQ (JCM31447_03540): flagellar biosynthetic protein FliQ [K02420]
fliR (JCM31447_03550): flagellar biosynthetic protein FliR [K02421]
flhA (JCM31447_03570): flagellar biosynthesis protein FlhA [K02400]
JCM31447_03560: flagellar biosynthesis protein FlhB [K02401]
flgB (JCM31447_08950): flagellar basal body rod protein FlgB [K02387]
JCM31447_08960: flagellar basal body rod protein FlgC [K02388]
JCM31447_20760: hypothetical protein [K02389]
JCM31447_20770: flagellar basal-body rod protein FlgF [K02390]
JCM31447_06210: flagellar basal-body rod protein FlgF [K02391]
JCM31447_24740: flagellar basal-body rod protein FlgG [K02392]
flgI (JCM31447_24770): flagellar biosynthesis protein FlgA [K02394]
JCM31447_24780: hypothetical protein [K02395]
JCM31447_07930: flagellar hook-associated protein FlgK [K02396]
flgL (JCM31447_07920): flagellar hook-associated protein FlgL [K02397]
JCM31447_04160: flagellin [K02406]
JCM31447_04710: flagellin [K02406]
JCM31447_07570: flagellin FliC [K02406]
JCM31447_07580: flagellin FliC [K02406]
JCM31447_11820: flagellin [K02406]
fliC (JCM31447_11880): flagellin [K02406]
JCM31447_20430: flagellin FliC [K02406]
JCM31447_21090: flagellin [K02406]
JCM31447_21190: flagellar hook associated protein [K02407]
JCM31447_21180: hypothetical protein [K02422]
motC (JCM31447_311600): flagellar motor protein [K02556]
JCM31447_03090: flagellar motor protein MotD [K02557]
JCM31447_07950: hypothetical protein [K02398]
JCM31447_24200: hypothetical protein [K03086]
JCM31447_07560: RNA polymerase sigma-54 factor [K03092]
JCM31447_312100: FliA/WhiG family RNA polymerase sigma factor [K02405]
